7,8-dihydroneopterin triphosphate biosynthesis in Sphingobacterium haloxyli

Class: Cofactor biosynthesis. Proteins placed by automatic annotation (unreviewed entries).

Sub-pathway: 7,8-dihydroneopterin triphosphate from GTP
Step 1 of 1: GTP cyclohydrolase I (EC 3.5.4.16). Genes: folE (C5745_14950, A0A2S9J142)
  GTP + H2O = 7,8-dihydroneopterin 3'-triphosphate + formate + H(+) [RHEA:17473]
